UDP-N-acetyl-alpha-D-glucosamine biosynthesis in Pseudomonas multiresinivorans

Class: Nucleotide-sugar biosynthesis. Proteins placed by automatic annotation (unreviewed entries).

Sub-pathway: UDP-N-acetyl-alpha-D-glucosamine from N-acetyl-alpha-D-glucosamine 1-phosphate
Step 1 of 1: UDP-N-acetylglucosamine diphosphorylase (EC 2.7.7.23); glucosamine-1-phosphate N-acetyltransferase (EC 2.3.1.157). Genes: glmU (G4G71_02910, A0A7Z3BHB6)
  N-acetyl-alpha-D-glucosamine 1-phosphate + UTP + H(+) = UDP-N-acetyl-alpha-D-glucosamine + diphosphate [RHEA:13509]
  alpha-D-glucosamine 1-phosphate + acetyl-CoA = N-acetyl-alpha-D-glucosamine 1-phosphate + CoA + H(+) [RHEA:13725]
